Organism: Methyloversatilis universalis FAM5. Proteins placed by automatic annotation (unreviewed entries).

Member: preQ1 synthase (EC 1.7.1.13). Genes: queF (METUNv1_00908, F5R9J9)
  7-aminomethyl-7-carbaguanine + 2 NADP(+) = 7-cyano-7-carbaguanine + 2 NADPH + 3 H(+) [RHEA:13409]
Member: tRNA-guanosine(34) preQ1 transglycosylase (EC 2.4.2.29). Genes: tgt (METUNv1_00173, F5R7F9)
  7-aminomethyl-7-carbaguanine + guanosine(34) in tRNA = 7-aminomethyl-7-carbaguanosine(34) in tRNA + guanine [RHEA:24104]
Member: S-adenosylmethionine:tRNA ribosyltransferase-isomerase (EC 2.4.99.17). Genes: queA (METUNv1_00174, F5R7G0)
  7-aminomethyl-7-carbaguanosine(34) in tRNA + S-adenosyl-L-methionine = epoxyqueuosine(34) in tRNA + adenine + L-methionine + 2 H(+) [RHEA:32155]
Member: epoxyqueuosine reductase (EC 1.17.99.6). Genes: queG (METUNv1_03816, F5RHL8)
  epoxyqueuosine(34) in tRNA + AH2 = queuosine(34) in tRNA + A + H2O [RHEA:32159]

Pathway: tRNA-queuosine biosynthesis (trna modification) in Methyloversatilis universalis FAM5.
